L-histidine biosynthesis in Roseibium hamelinense

Class: Amino-acid biosynthesis. Proteins placed by automatic annotation (unreviewed entries).

Sub-pathway: L-histidine from 5-phospho-alpha-D-ribose 1-diphosphate
Step 1 of 9: ATP phosphoribosyltransferase (EC 2.4.2.17). Genes: JM93_02124 (A0A562T2N8)
  1-(5-phospho-beta-D-ribosyl)-ATP + diphosphate = 5-phospho-alpha-D-ribose 1-diphosphate + ATP [RHEA:18473]
Step 2 of 9: phosphoribosyl-ATP diphosphatase (EC 3.6.1.31). Genes: hisE (JM93_03370, A0A562SNI0)
  1-(5-phospho-beta-D-ribosyl)-ATP + H2O = 1-(5-phospho-beta-D-ribosyl)-5'-AMP + diphosphate + H(+) [RHEA:22828]
Step 3 of 9: phosphoribosyl-AMP cyclohydrolase (EC 3.5.4.19); phosphoribosyl-ATP diphosphatase (EC 3.6.1.31). Genes: hisI (JM93_01527, A0A562TB68)
  1-(5-phospho-beta-D-ribosyl)-5'-AMP + H2O = 1-(5-phospho-beta-D-ribosyl)-5-[(5-phospho-beta-D-ribosylamino)methylideneamino]imidazole-4-carboxamide [RHEA:20049]
  1-(5-phospho-beta-D-ribosyl)-ATP + H2O = 1-(5-phospho-beta-D-ribosyl)-5'-AMP + diphosphate + H(+) [RHEA:22828]
Step 4 of 9: 1-(5-phosphoribosyl)-5-[(5-phosphoribosylamino)methylideneamino]imidazole-4-carboxamide isomerase (EC 5.3.1.16). Genes: hisA (JM93_03368, A0A562SNZ4)
  1-(5-phospho-beta-D-ribosyl)-5-[(5-phospho-beta-D-ribosylamino)methylideneamino]imidazole-4-carboxamide = 5-[(5-phospho-1-deoxy-D-ribulos-1-ylimino)methylamino]-1-(5-phospho-beta-D-ribosyl)imidazole-4-carboxamide [RHEA:15469]
Step 5 of 9: imidazole glycerol-phosphate synthase (EC 4.3.2.10). Genes: hisF (JM93_03369, A0A562SPF4)
  5-[(5-phospho-1-deoxy-D-ribulos-1-ylimino)methylamino]-1-(5-phospho-beta-D-ribosyl)imidazole-4-carboxamide + L-glutamine = D-erythro-1-(imidazol-4-yl)glycerol 3-phosphate + 5-amino-1-(5-phospho-beta-D-ribosyl)imidazole-4-carboxamide + L-glutamate + H(+) [RHEA:24793]
Step 5 of 9: imidazole glycerol-phosphate synthase (EC 4.3.2.10); glutaminase (EC 3.5.1.2). Genes: hisH (JM93_03367, A0A562SNM8)
  5-[(5-phospho-1-deoxy-D-ribulos-1-ylimino)methylamino]-1-(5-phospho-beta-D-ribosyl)imidazole-4-carboxamide + L-glutamine = D-erythro-1-(imidazol-4-yl)glycerol 3-phosphate + 5-amino-1-(5-phospho-beta-D-ribosyl)imidazole-4-carboxamide + L-glutamate + H(+) [RHEA:24793]
  L-glutamine + H2O = L-glutamate + NH4(+) [RHEA:15889]
Step 6 of 9: imidazoleglycerol-phosphate dehydratase (EC 4.2.1.19). Genes: hisB (JM93_03365, A0A562SQ51)
  D-erythro-1-(imidazol-4-yl)glycerol 3-phosphate = 3-(imidazol-4-yl)-2-oxopropyl phosphate + H2O [RHEA:11040]
Step 7 of 9: histidinol-phosphate transaminase (EC 2.6.1.9). Genes: hisC (JM93_03226, A0A562SNA5)
  L-histidinol phosphate + 2-oxoglutarate = 3-(imidazol-4-yl)-2-oxopropyl phosphate + L-glutamate [RHEA:23744]
Step 8 of 9: histidinol-phosphatase (EC 3.1.3.15). Genes: JM93_03611 (A0A562SLQ0)
  L-histidinol phosphate + H2O = L-histidinol + phosphate [RHEA:14465]
Step 9 of 9: histidinol dehydrogenase (EC 1.1.1.23). Genes: hisD (JM93_03051, A0A562SVC5)
  L-histidinol + 2 NAD(+) + H2O = L-histidine + 2 NADH + 3 H(+) [RHEA:20641]
